UDP-alpha-D-xylose biosynthesis in Pontibacter actiniarum

Class: Nucleotide-sugar biosynthesis. Proteins placed by automatic annotation (unreviewed entries).

Other members. Genes: CA264_13405 (A0A1X9YU42)
